A KEGG organism pathway
Organism: Skermanella cutis (Prokaryotes > Bacteria > Alphaproteobacteria > Skermanella)
Derived from the reference map by orthology, which does not show that the pathway is active here.

Reactions:
  Acetyl phosphate <=> Acetate. ATP + Acetate <=> ADP + Acetyl phosphate (R00315, EC 2.7.2.1). Catalysed by acetate kinase: IGS68_16330.
  L-Glutamate => 2-Oxoglutarate. L-Glutamate + NAD+ + H2O <=> 2-Oxoglutarate + Ammonia + NADH + H+ (R00243, EC 1.4.1.2). Catalysed by glutamate dehydrogenase: IGS68_27170.
  Taurine => 5-L-Glutamyl-taurine. (5-L-Glutamyl)-peptide + Taurine <=> Peptide + 5-L-Glutamyl-taurine (R01687, EC 2.3.2.2). Catalysed by gamma-glutamyltranspeptidase / glutathione hydrolase: ggt (IGS68_09505), IGS68_14105, IGS68_19335, IGS68_30860.

The pathway described above: Taurine and hypotaurine metabolism - Skermanella cutis
KEGG pathway skt00430
Class: Metabolism > Metabolism of other amino acids
